Acarbose and validamycin biosynthesis - Bifidobacterium animalis subsp. lactis Bl-04
KEGG pathway blc00525
Organism: Bifidobacterium animalis subsp. lactis Bl-04 (Prokaryotes > Bacteria > Actinomycetota > Bifidobacterium)
The steps and any description are KEGG's general ones. This genome's genes are matched to them by orthology.
Class: Metabolism > Biosynthesis of other secondary metabolites

[Reactions]
- D-Glucose 1-phosphate => dTDP-glucose. dTTP + D-Glucose 1-phosphate <=> Diphosphate + dTDP-glucose (R02328, EC 2.7.7.24). Catalysed by glucose-1-phosphate thymidylyltransferase: Balac_1376.
- dTDP-glucose => dTDP-4-oxo-6-deoxy-D-glucose. dTDP-glucose <=> dTDP-4-oxo-6-deoxy-D-glucose + H2O (R06513, EC 4.2.1.46). Catalysed by dTDP-glucose 4,6-dehydratase: Balac_1378.

[Compounds on the reference map, across all species]
D-Glucose 1-phosphate; dTDP-glucose; dTDP-4-amino-4,6-dideoxy-D-glucose; Acarbose; dTDP-4-oxo-6-deoxy-D-glucose; Validamycin A; 2-epi-5-epi-Valiolone; 2-epi-5-epi-Valiolone 7-phosphate; 5-epi-Valiolone 7-phosphate; 5-epi-Valiolone; 2-Keto-5-epi-valiolone; Valienone; Valienone 7-phosphate; Salbostatin; Cetoniacytone A; Validoxylamine A; alpha-D-Sedoheptulopyranose 7-phosphate; Acarbose 7IV-phosphate; 5-epi-Valiolol 7-phosphate; 1-epi-Valienol 7-phosphate; 1,7-Diphospho-1-epi-valienol; NDP-1-epi-valienol 7-phosphate; dTDP-acarviose-7-phosphate; 1-epi-Valienol 1-phosphate; NDP-1-epi-valienol; Salbostatin 6'-phosphate; Validamine 7-phosphate; Validone 7-phosphate; Validoxylamine A 7'-phosphate; 2-Amino-5-epi-valiolone; 2-Aminovalienone; Cetoniacytone B; Validamycin B; Valienol 1-phosphate; GDP-valienol; Valienol 7-phosphate

[Related pathways]
- Pentose phosphate pathway; Amino sugar and nucleotide sugar metabolism
